Wybutosine-tRNA(Phe) biosynthesis in Mus spicilegus

Class: tRNA modification. Proteins placed by automatic annotation (unreviewed entries).

Member: tRNA 4-demethylwyosine synthase (AdoMet-dependent) (EC 4.1.3.44). Genes: ENSMSIG00000021309.1 (A0A8C6HQ58)
  N(1)-methylguanosine(37) in tRNA(Phe) + pyruvate + S-adenosyl-L-methionine = 4-demethylwyosine(37) in tRNA(Phe) + 5'-deoxyadenosine + L-methionine + CO2 + H2O [RHEA:36347]
Member: tRNA(Phe) 7-[(3-amino-3-carboxypropyl)-4-demethylwyosine(37)-N(4)]-methyltransferase (EC 2.1.1.282). Genes: ENSMSIG00000007699.1 (A0A8C6GM59)
  4-demethyl-7-[(3S)-3-amino-3-carboxypropyl]wyosine(37) in tRNA(Phe) + S-adenosyl-L-methionine = 7-[(3S)-3-amino-3-carboxypropyl]wyosine(37) in tRNA(Phe) + S-adenosyl-L-homocysteine + H(+) [RHEA:36635]
Other members. Genes: ENSMSIG00000028490.1 (A0A8C6IA39)
